sulfate activation for sulfonation

Organism: Lactuca sativa
Source: LettuceCyc enzyme list, placed on PMN pathways by enzyme name (computationally predicted pathway/genome database)

Reaction steps:
1. H+ + sulfate + ATP => adenosine 5'-phosphosulfate + diphosphate (EC 2.7.7.4; SULFATE-ADENYLYLTRANS-RXN)
   enzyme: sulfate adenylyltransferase, encoded by LSAT_1_V5_GN_2_8321, LSAT_1_V5_GN_5_146820
2. adenosine 5'-phosphosulfate + ATP => H+ + 3'-phosphoadenylyl-sulfate + ADP (EC 2.7.1.25; ADENYLYLSULFKIN-RXN)
   enzyme: adenylyl-sulfate kinase, encoded by LSAT_1_V5_GN_7_74021, LSAT_1_V5_GN_6_37300, LSAT_1_V5_GN_3_86160, LSAT_1_V5_GN_8_27761, LSAT_1_V5_GN_2_83321

Genes (7): LSAT_1_V5_GN_2_8321, LSAT_1_V5_GN_5_146820, LSAT_1_V5_GN_7_74021, LSAT_1_V5_GN_6_37300, LSAT_1_V5_GN_3_86160, LSAT_1_V5_GN_8_27761, LSAT_1_V5_GN_2_83321

Identifier: PWY-5340
Synonyms: sulfation pathway
Pathway class: Sulfur Compound Metabolism; Metabolite Activation
Evidence in the reference record: experimental

Summary (from the reference record of this pathway):
General Background The sulfonation of biological compounds (sulfoconjugation) is a fundamental metabolic process, in which a sulfate group is added to an oxygen moiety to form a sulfate ester bond. The sulfonation of biomolecules occurs widely and results in a dramatic change in the physicochemical property of the sulfonated compounds. Sulfonated macromolecules such as a glycosaminoglycan, heparin or a glucosinolate are involved in many important processes, such as cell adhesion, hemostasis, the viscoelastic properties of connective tissue, and plant defense mechanisms. The sulfonation of tyrosine residues has been established as a post-translational modification for many secretory and membrane proteins (see MONOMER-12487) and sulfated versions of lipids such as sphingolipids and galactoglycerolipids are found in the brain, peripheral nerves, and reproductive tissues of mammals. In addition, sulfoconjugation is important in the biotransformation of many low molecular weight compounds such as neurotransmitters and hormones, including catecholamines, iodothyronines, and steroids, and in the production of plant secondary metabolites, such as glucosinolates. Another role for sulfonation is the detoxification and removal of drugs and xenobiotics compounds [PMID 9668121]. About This Pathway In the course of sulfonation, inorganic sulfate must be activated prior to being transferred to an acceptor molecule [PMID 13851709]. In many organisms, including plants and mammals, 3'-phosphoadenylyl-sulfate (PAPS) is used as the universal sulfonate donor for all sulfotransferase reactions [PMID 13575436, 6107250]. The activation of inorganic sulfate to form PAPS is achieved by the concerted action of two enzymes. The first step is catalyzed by CPLX0-7428 (also known as ATP-sulfurylase) and involves the reaction of inorganic sulfate with ATP to form adenosine 5'-phosphosulfate (APS) and inorganic pyrophosphate (PPi). This enzyme has an unfavorable equilibrium (Keq ~ 10^-7 M) in the direction of APS formation, and it has been postulated that the reaction is driven by the hydrolysis of PPi by a ubiquitous inorganic pyrophosphatase [PMID 2821345]. In Escherichia coli K12 it was found that the enzymes couples the formation of APS to hydrolysis of GTP [PMID 8117661]. The second step is catalyzed by CPLX0-7428 and involves the reaction of APS with ATP to form PAPS and ADP. It should be mentioned that in plants most of the APS is used for biosynthesis of L-cysteine and L-methionine via the further reduction of APS to sulfide (see sulfate reduction II (assimilatory)). In mammals, however, all of the APS is converted to PAPS and used for sulfonation. In bacteria, fungi, yeast and plants the two enzymes are found as separate polypeptide chains. In mammals the enzymes are physically linked on a single bifunctional protein [PMID 8180221]. For an extensive list of sulfonation reactions using 3'-phosphoadenylyl-sulfate, please look at that compound's page.
